Amino sugar and nucleotide sugar metabolism - Mesotoga infera
KEGG pathway minf00520
Organism: Mesotoga infera (Prokaryotes > Bacteria > Thermotogota > Mesotoga)
The steps and any description are KEGG's general ones. This genome's genes are matched to them by orthology.
Class: Metabolism > Glycan biosynthesis and metabolism

## UDP-MurNAc biosynthesis, Fru-6P => UDP-MurNAc (module M00995, complete in this genome)
1) D-Fructose 6-phosphate => D-Glucosamine 6-phosphate. L-Glutamine + D-Fructose 6-phosphate <=> L-Glutamate + D-Glucosamine 6-phosphate (R00768, EC 2.6.1.16). Catalysed by glutamine---fructose-6-phosphate transaminase (isomerizing): MESINF_0989, MESINF_1175, glmS (MESINF_1864), MESINF_2513.
2) D-Glucosamine 6-phosphate <=> alpha-D-Glucosamine 1-phosphate. alpha-D-Glucosamine 1-phosphate <=> D-Glucosamine 6-phosphate (R02060, EC 5.4.2.10). Catalysed by phosphoglucosamine mutase: glmM (MESINF_2568).
3) alpha-D-Glucosamine 1-phosphate => N-Acetyl-alpha-D-glucosamine 1-phosphate. Acetyl-CoA + alpha-D-Glucosamine 1-phosphate <=> CoA + N-Acetyl-alpha-D-glucosamine 1-phosphate (R05332, EC 2.3.1.157). Catalysed by bifunctional UDP-N-acetylglucosamine pyrophosphorylase / glucosamine-1-phosphate N-acetyltransferase: glmU (MESINF_0206).
4) N-Acetyl-alpha-D-glucosamine 1-phosphate => UDP-N-acetyl-alpha-D-glucosamine. UTP + N-Acetyl-alpha-D-glucosamine 1-phosphate <=> Diphosphate + UDP-N-acetyl-alpha-D-glucosamine (R00416, EC 2.7.7.23). Catalysed by bifunctional UDP-N-acetylglucosamine pyrophosphorylase / glucosamine-1-phosphate N-acetyltransferase: glmU; UDP-N-acetylglucosamine pyrophosphorylase: MESINF_1548.
5) UDP-N-acetyl-alpha-D-glucosamine => UDP-N-acetyl-3-(1-carboxyvinyl)-D-glucosamine. Phosphoenolpyruvate + UDP-N-acetyl-alpha-D-glucosamine <=> UDP-N-acetyl-3-(1-carboxyvinyl)-D-glucosamine + Orthophosphate (R00660, EC 2.5.1.7). Catalysed by UDP-N-acetylglucosamine 1-carboxyvinyltransferase: murA (MESINF_1517).
6) UDP-N-acetyl-3-(1-carboxyvinyl)-D-glucosamine => UDP-N-acetylmuramate. UDP-N-acetylmuramate + NAD+ <=> UDP-N-acetyl-3-(1-carboxyvinyl)-D-glucosamine + NADH + H+ (R03191, EC 1.3.1.98). Catalysed by UDP-N-acetylmuramate dehydrogenase: murB (MESINF_0226). Alternatively: UDP-N-acetylmuramate + NADP+ <=> UDP-N-acetyl-3-(1-carboxyvinyl)-D-glucosamine + NADPH + H+ (R03192, EC 1.3.1.98). Catalysed by UDP-N-acetylmuramate dehydrogenase: murB.

## UDP-Glc biosynthesis, Glc => UDP-Glc (module M00549, complete in this genome)
1) alpha-D-Glucose => alpha-D-Glucose 6-phosphate. ATP + alpha-D-Glucose <=> ADP + alpha-D-Glucose 6-phosphate (R01786, EC 2.7.1.2). Catalysed by glucokinase: MESINF_0117, MESINF_0320, MESINF_1150, MESINF_1504.
2) alpha-D-Glucose 6-phosphate <=> D-Glucose 1-phosphate. D-Glucose 1-phosphate <=> alpha-D-Glucose 6-phosphate (R00959, EC 5.4.2.2). Catalysed by phosphoglucomutase: pgcA (MESINF_0367), pgcA (MESINF_1921).
3) D-Glucose 1-phosphate <=> UDP-glucose. UTP + D-Glucose 1-phosphate <=> Diphosphate + UDP-glucose (R00289, EC 2.7.7.9). Catalysed by UTP---glucose-1-phosphate uridylyltransferase: MESINF_0076.

## UDP-Gal biosynthesis, Gal => UDP-Gal (module M00554, complete in this genome)
1) alpha-D-Galactose => alpha-D-Galactose 1-phosphate. ATP + alpha-D-Galactose <=> ADP + alpha-D-Galactose 1-phosphate (R01092, EC 2.7.1.6). Catalysed by galactokinase: galK (MESINF_1054).
2) alpha-D-Galactose 1-phosphate <=> UDP-alpha-D-galactose. UDP-glucose + alpha-D-Galactose 1-phosphate <=> D-Glucose 1-phosphate + UDP-alpha-D-galactose (R00955, EC 2.7.7.12). Catalysed by UDPglucose--hexose-1-phosphate uridylyltransferase: MESINF_0370, galT (MESINF_1055).

## GDP-Man biosynthesis, Fru-6P => GDP-Man (module M01000, partly present)
1) D-Fructose 6-phosphate <=> D-Mannose 6-phosphate. D-Mannose 6-phosphate <=> D-Fructose 6-phosphate (R00772, EC 5.3.1.8). Catalysed by mannose-6-phosphate isomerase: MESINF_2110.
2) D-Mannose 6-phosphate <=> D-Mannose 1-phosphate. Reaction R01818. No gene is listed for this step.
3) D-Mannose 1-phosphate <=> GDP-mannose. GTP + D-Mannose 1-phosphate <=> Diphosphate + GDP-mannose (R00885, EC 2.7.7.13). Catalysed by mannose-1-phosphate guanylyltransferase: MESINF_1632.

## Further reactions
  1,6-Anhydro-N-acetyl-beta-muramate => N-Acetylmuramic acid 6-phosphate. ATP + 1,6-Anhydro-N-acetyl-beta-muramate + H2O <=> ADP + N-Acetylmuramic acid 6-phosphate (R12755, EC 2.7.1.170). Catalysed by anhydro-N-acetylmuramic acid kinase: MESINF_0886.
  UDP-glucose <=> UDP-alpha-D-galactose (R00291, EC 5.1.3.2). Catalysed by UDP-glucose 4-epimerase: MESINF_2608.
  UDP-N-acetyl-alpha-D-glucosamine <=> UDP-N-acetyl-D-mannosamine (R00420, EC 5.1.3.14). Catalysed by UDP-N-acetylglucosamine 2-epimerase (non-hydrolysing): rffE (MESINF_0258).
  N-Acetyl-D-mannosamine 6-phosphate <=> N-Acetyl-D-glucosamine 6-phosphate. N-Acetyl-D-glucosamine 6-phosphate <=> N-Acetyl-D-mannosamine 6-phosphate (R02087, EC 5.1.3.9). Catalysed by N-acylglucosamine-6-phosphate 2-epimerase: nanE (MESINF_1501).
  N-Acetyl-D-glucosamine 6-phosphate => D-Glucosamine 6-phosphate. N-Acetyl-D-glucosamine 6-phosphate + H2O <=> D-Glucosamine 6-phosphate + Acetate (R02059, EC 3.5.1.25). Catalysed by N-acetylglucosamine-6-phosphate deacetylase: MESINF_0866.
  Chitobiose => N-Acetyl-D-glucosamine. Chitobiose + H2O <=> 2 N-Acetyl-D-glucosamine (R00022, EC 3.2.1.52). Catalysed by beta-N-acetylhexosaminidase: MESINF_0888, MESINF_1163.
  N-Acetylmuramic acid 6-phosphate <=> N-Acetyl-D-glucosamine 6-phosphate. (R)-Lactate + N-Acetyl-D-glucosamine 6-phosphate <=> N-Acetylmuramic acid 6-phosphate + H2O (R08555, EC 4.2.1.126). Catalysed by N-acetylmuramic acid 6-phosphate etherase: yfeU (MESINF_0889).
  alpha-D-Glucose 6-phosphate <=> beta-D-Fructose 6-phosphate (R02740, EC 5.3.1.9). Catalysed by glucose-6-phosphate isomerase: pgi (MESINF_2165).
  alpha-D-Glucose 6-phosphate <=> D-Fructose 6-phosphate (R13199, EC 5.3.1.9). Catalysed by glucose-6-phosphate isomerase: pgi.
  D-Glucose 1-phosphate <=> ADP-glucose. ATP + D-Glucose 1-phosphate <=> Diphosphate + ADP-glucose (R00948, EC 2.7.7.27). Catalysed by glucose-1-phosphate adenylyltransferase: MESINF_2690, glgC (MESINF_2691).
  Arabinan => L-Arabinose. Arabinan + H2O <=> Arabinan + L-Arabinose (R01762, EC 3.2.1.55). Catalysed by alpha-L-arabinofuranosidase: MESINF_2715, MESINF_2716.
  D-Fructose => D-Fructose 6-phosphate. ATP + D-Fructose <=> ADP + D-Fructose 6-phosphate (R00760, EC 2.7.1.4). Catalysed by fructokinase: MESINF_0967.

## Modules complete in this genome
  UDP-Glc biosynthesis, Glc => UDP-Glc (M00549)
  UDP-Gal biosynthesis, Gal => UDP-Gal (M00554)
  UDP-GlcNAc biosynthesis, prokaryotes, Fru-6P => UDP-GlcNAc (M00909)
  UDP-MurNAc biosynthesis, Fru-6P => UDP-MurNAc (M00995)
